Pathway: Polyketide sugar unit biosynthesis - Pseudalgibacter alginicilyticus
KEGG pathway ahz00523
Organism: Pseudalgibacter alginicilyticus (Prokaryotes > Bacteria > Bacteroidota > Pseudalgibacter)
Genes are placed on KEGG's reference pathway by orthology. The organism may not use every step.
Class: Metabolism > Metabolism of terpenoids and polyketides

## dTDP-L-Rha biosynthesis, Glc-1P => dTDP-L-Rha (module M00793, complete in this genome)
1) D-Glucose 1-phosphate => dTDP-glucose. dTTP + D-Glucose 1-phosphate <=> Diphosphate + dTDP-glucose (R02328, EC 2.7.7.24). Catalysed by glucose-1-phosphate thymidylyltransferase: APS56_10640, APS56_10825.
2) dTDP-glucose => dTDP-4-oxo-6-deoxy-D-glucose. dTDP-glucose <=> dTDP-4-oxo-6-deoxy-D-glucose + H2O (R06513, EC 4.2.1.46). Catalysed by dTDP-glucose 4,6-dehydratase: APS56_10750, APS56_10830.
3) dTDP-4-oxo-6-deoxy-D-glucose <=> dTDP-4-dehydro-beta-L-rhamnose (R06514, EC 5.1.3.13). Catalysed by dTDP-4-dehydrorhamnose 3,5-epimerase: APS56_10820.
4) dTDP-4-dehydro-beta-L-rhamnose => dTDP-L-rhamnose. dTDP-L-rhamnose + NADP+ <=> dTDP-4-dehydro-beta-L-rhamnose + NADPH + H+ (R02777, EC 1.1.1.133). Catalysed by dTDP-4-dehydrorhamnose reductase: APS56_10815.

## Compounds on the reference map, across all species
D-Glucose 1-phosphate; dTDP-4-dehydro-beta-L-rhamnose; dTDP-glucose; dTDP-6-deoxy-beta-L-talose; dTDP-L-rhamnose; dTDP-4-amino-4,6-dideoxy-D-glucose; dTDP-D-glucuronate; dTDP-3,4-dioxo-2,6-dideoxy-D-glucose; dTDP-D-fucose; dTDP-4-dimethylamino-4,6-dideoxy-5-C-methyl-D-allose; dTDP-4-oxo-5-C-methyl-L-rhamnose; dTDP-4-amino-4,6-dideoxy-5-C-methyl-D-allose; dTDP-4-oxo-6-deoxy-D-glucose; dTDP-3-oxo-6-deoxy-D-glucose; dTDP-3-oxo-4,6-dideoxy-D-glucose; dTDP-3-amino-3,4,6-trideoxy-D-glucose; dTDP-D-desosamine; dTDP-6-deoxy-D-allose; dTDP-3-methyl-4-oxo-2,6-dideoxy-L-allose; dTDP-L-mycarose; Maltol; dTDP-L-megosamine; dTDP-L-olivose; dTDP-L-oleandrose; dTDP-4-oxo-2,6-dideoxy-D-glucose; dTDP-3-amino-3,6-dideoxy-D-glucose; dTDP-4-oxo-6-deoxy-D-allose; dTDP-4-oxo-2,6-dideoxy-L-mannose; dTDP-4-oxo-2,6-dideoxy-D-allose; dTDP-D-mycaminose; dTDP-3-amino-2,3,6-trideoxy-4-keto-D-glucose; dTDP-5-dimethyl-L-lyxose; dTDP-3-oxo-2,6-dideoxy-D-glucose; dTDP-2,6-dideoxy-D-kanosamine; dTDP-D-angolosamine; dTDP-4-oxo-2,3,6-trideoxy-D-glucose; dTDP-4-amino-2,3,4,6-tetradeoxy-D-glucose; dTDP-D-forosamine; dTDP-3-methyl-4-oxo-2,6-dideoxy-D-glucose; dTDP-3-amino-3,6-dideoxy-alpha-D-galactopyranose; dTDP-3-dimethylamino-3,6-dideoxy-alpha-D-galactopyranose; dTDP-3-dehydro-6-deoxy-alpha-D-galactopyranose; dTDP-3-acetamido-3,6-dideoxy-alpha-D-galactopyranose; dTDP-alpha-D-fucofuranose; dTDP-3-O-methyl-4-oxo-2,6-dideoxy-L-mannose; dTDP-3-N,N-dimethylamino-2,3,6-trideoxy-4-keto-D-glucose; dTDP-3-N,N-dimethylamino-4-oxo-2,3,6-trideoxy-L-allose; dTDP-4-hydroxyamino-4,6-dideoxy-alpha-D-glucose; dTDP-4-deoxy-4-thio-alpha-D-digitoxose; dTDP-3-O-methyl-beta-L-rhamnose; dTDP-4-oxo-alpha-D-xylose; dTDP-4-oxo-2-deoxy-alpha-D-pentos-2-ene; dTDP-4-oxo-2-deoxy-beta-L-xylose; dTDP-4-amino-2,4-dideoxy-beta-L-xylose; dTDP-4-methylamino-2,4-dideoxy-beta-L-xylose; dTDP-4-ethylamino-3-O-methyl-2,4-dideoxy-L-threo-pentopyranose; dTDP-3-methyl-4-oxo-alpha-D-ribopyranose; dTDP-madurosamine

## Modules complete in this genome
  dTDP-L-Rha biosynthesis, Glc-1P => dTDP-L-Rha (M00793)

## Related pathways
  Novobiocin biosynthesis; Amino sugar and nucleotide sugar metabolism; Streptomycin biosynthesis
